Organism: Acidovorax carolinensis. Proteins placed by automatic annotation (unreviewed entries).

Member: preQ1 synthase (EC 1.7.1.13). Genes: queF (CBP34_14480, A0A240U5H7), queF (CBP36_14450, A0A240UFT2)
  7-aminomethyl-7-carbaguanine + 2 NADP(+) = 7-cyano-7-carbaguanine + 2 NADPH + 3 H(+) [RHEA:13409]
Member: tRNA-guanosine(34) preQ1 transglycosylase (EC 2.4.2.29). Genes: tgt (CBP36_16930, A0A240UGM6)
  7-aminomethyl-7-carbaguanine + guanosine(34) in tRNA = 7-aminomethyl-7-carbaguanosine(34) in tRNA + guanine [RHEA:24104]
Member: S-adenosylmethionine:tRNA ribosyltransferase-isomerase (EC 2.4.99.17). Genes: queA (CBP36_17270, A0A240UGY5)
  7-aminomethyl-7-carbaguanosine(34) in tRNA + S-adenosyl-L-methionine = epoxyqueuosine(34) in tRNA + adenine + L-methionine + 2 H(+) [RHEA:32155]
Member: epoxyqueuosine reductase (EC 1.17.99.6). Genes: queG (CBP34_13720, A0A240U3Q5), queG (CBP36_13675, A0A240UF62)
  epoxyqueuosine(34) in tRNA + AH2 = queuosine(34) in tRNA + A + H2O [RHEA:32159]
Other members. Genes: tgt (CBP34_17285, A0ACD6B1Q7)

Pathway: tRNA-queuosine biosynthesis (trna modification) in Acidovorax carolinensis.
